# Polyketide sugar unit biosynthesis - Litorilituus sediminis
KEGG pathway lsd00523
Organism: Litorilituus sediminis (Prokaryotes > Bacteria > other Gammaproteobacteria > Litorilituus)
The steps and any description are KEGG's general ones. This genome's genes are matched to them by orthology.
Only part of this genome's gene assignments is listed here.
Class: Metabolism > Metabolism of terpenoids and polyketides

## dTDP-L-Rha biosynthesis, Glc-1P => dTDP-L-Rha (module M00793, complete in this genome)
Step 1: D-Glucose 1-phosphate => dTDP-glucose. dTTP + D-Glucose 1-phosphate <=> Diphosphate + dTDP-glucose (R02328, EC 2.7.7.24). Catalysed by glucose-1-phosphate thymidylyltransferase: rfbA (EMK97_05930).
Step 2: dTDP-glucose => dTDP-4-oxo-6-deoxy-D-glucose. dTDP-glucose <=> dTDP-4-oxo-6-deoxy-D-glucose + H2O (R06513, EC 4.2.1.46). Catalysed by dTDP-glucose 4,6-dehydratase: rfbB (EMK97_05940).
Step 3: dTDP-4-oxo-6-deoxy-D-glucose <=> dTDP-4-dehydro-beta-L-rhamnose (R06514, EC 5.1.3.13). Catalysed by dTDP-4-dehydrorhamnose 3,5-epimerase: rfbC (EMK97_05935).
Step 4: dTDP-4-dehydro-beta-L-rhamnose => dTDP-L-rhamnose. dTDP-L-rhamnose + NADP+ <=> dTDP-4-dehydro-beta-L-rhamnose + NADPH + H+ (R02777, EC 1.1.1.133). Catalysed by dTDP-4-dehydrorhamnose reductase: rfbD (EMK97_05945).

## Modules complete in this genome
  dTDP-L-Rha biosynthesis, Glc-1P => dTDP-L-Rha (M00793)
